Organism: Setaria viridis. Proteins placed by automatic annotation (unreviewed entries).

Sub-pathway: 5-aminolevulinate from L-glutamyl-tRNA(Glu)
Step 1 of 2: glutamyl-tRNA reductase (EC 1.2.1.70). Genes: SEVIR_9G250700v2 (A0A4U6SVR8)
  (S)-4-amino-5-oxopentanoate + tRNA(Glu) + NADP(+) = L-glutamyl-tRNA(Glu) + NADPH + H(+) [RHEA:12344]
Step 2 of 2: glutamate-1-semialdehyde 2,1-aminomutase (EC 5.4.3.8). Genes: SEVIR_3G199700v2 (A0A4V6D9M8)
  (S)-4-amino-5-oxopentanoate = 5-aminolevulinate [RHEA:14265]

Sub-pathway: coproporphyrinogen-III from 5-aminolevulinate
Step 1 of 4: porphobilinogen synthase (EC 4.2.1.24). Genes: SEVIR_4G283500v2 (A0A4U6V5R5)
  2 5-aminolevulinate = porphobilinogen + 2 H2O + H(+) [RHEA:24064]
Step 3 of 4: uroporphyrinogen-III synthase (EC 4.2.1.75). Genes: SEVIR_9G077232v2 (A0A4U6STD8), SEVIR_9G518600v2 (A0A4U6TB73)
  hydroxymethylbilane = uroporphyrinogen III + H2O [RHEA:18965]
Step 4 of 4: uroporphyrinogen decarboxylase (EC 4.1.1.37). Genes: SEVIR_9G416000v2 (A0A4U6T7T8), SEVIR_5G238600v2 (A0A4U6UHG5)
  uroporphyrinogen III + 4 H(+) = coproporphyrinogen III + 4 CO2 [RHEA:19865]

Sub-pathway: protoporphyrinogen-IX from coproporphyrinogen-III (O2 route)
Step 1 of 1: coproporphyrinogen oxidase (EC 1.3.3.3). Genes: SEVIR_7G244300v2 (A0A4U6TTW1), SEVIR_6G023500v2 (A0A4U6TYY8)
  coproporphyrinogen III + O2 + 2 H(+) = protoporphyrinogen IX + 2 CO2 + 2 H2O [RHEA:18257]

Sub-pathway: protoporphyrin-IX from protoporphyrinogen-IX
Step 1 of 1: protoporphyrinogen oxidase (EC 1.3.3.4). Genes: SEVIR_7G155600v2 (A0A4U6TR62), SEVIR_5G032500v2 (A0A4U6UB34)
  protoporphyrinogen IX + 3 O2 = protoporphyrin IX + 3 H2O2 [RHEA:25576]

Not placed at a step:
Other members. Genes: SEVIR_2G268400v2 (A0A4U6VYA3), SEVIR_1G072500v2 (A0A4U6W7G9)

Pathway: protoporphyrin-IX biosynthesis (porphyrin-containing compound metabolism) in Setaria viridis.
